Organism: Coniella lustricola. Proteins placed by automatic annotation (unreviewed entries).

Sub-pathway: 2-dehydro-3-deoxy-D-gluconate from pectin
Step 1 of 5: pectinesterase (EC 3.1.1.11). Genes: BD289DRAFT_497139 (A0A2T2ZSI1), BD289DRAFT_252360 (A0A2T3A8D3), BD289DRAFT_482456 (A0A2T3A8U3), BD289DRAFT_420051 (A0A2T3ANV0)
  [(1->4)-alpha-D-galacturonosyl methyl ester](n) + n H2O = [(1->4)-alpha-D-galacturonosyl](n) + n methanol + n H(+) [RHEA:22380]

Not placed at a step:
Other members. Genes: BD289DRAFT_359362 (A0A2T3ALJ2)

Pathway: pectin degradation (glycan metabolism) in Coniella lustricola.
